FAD biosynthesis in Isobaculum melis

Class: Cofactor biosynthesis. Proteins placed by automatic annotation (unreviewed entries).

Sub-pathway: FAD from FMN
Step 1 of 1: FAD synthase (EC 2.7.7.2); riboflavin kinase (EC 2.7.1.26). Genes: SAMN04488559_10573 (A0A1H9RTT9)
  FMN + ATP + H(+) = FAD + diphosphate [RHEA:17237]
  riboflavin + ATP = FMN + ADP + H(+) [RHEA:14357]
